# RNA processing > organelle machinery > ribonuclease activities > endoribonuclease (RNase E)

Organism: Elaeis guineensis
Source: MapMan bin assignment (PLAZA 5.0)

Genes assigned to this bin (1):
- p5.00_sc00019_p0023

Identifier: 16.11.1.3
Parent bin: RNA processing > organelle machinery > ribonuclease activities
